# Glycine, serine and threonine metabolism - Chloracidobacterium sp. MS 40/45
KEGG pathway chlo00260
Organism: Chloracidobacterium sp. MS 40/45 (Prokaryotes > Bacteria > Acidobacteriota > Chloracidobacterium)
The steps and any description are KEGG's general ones. This genome's genes are matched to them by orthology.
Class: Metabolism > Amino acid metabolism

Threonine biosynthesis, aspartate => homoserine => threonine (module M00018, complete in this genome):
1) L-Aspartate => 4-Phospho-L-aspartate. ATP + L-Aspartate <=> ADP + 4-Phospho-L-aspartate (R00480, EC 2.7.2.4). Catalysed by aspartate kinase: J8C02_09050, J8C02_13010.
2) 4-Phospho-L-aspartate => L-Aspartate 4-semialdehyde. L-Aspartate 4-semialdehyde + Orthophosphate + NADP+ <=> 4-Phospho-L-aspartate + NADPH + H+ (R02291, EC 1.2.1.11). Catalysed by aspartate-semialdehyde dehydrogenase: asd (J8C02_08165).
3) L-Aspartate 4-semialdehyde <=> L-Homoserine. L-Homoserine + NAD+ <=> L-Aspartate 4-semialdehyde + NADH + H+ (R01773, EC 1.1.1.3). Catalysed by homoserine dehydrogenase: J8C02_09520. Alternatively: L-Homoserine + NADP+ <=> L-Aspartate 4-semialdehyde + NADPH + H+ (R01775, EC 1.1.1.3). Catalysed by homoserine dehydrogenase: J8C02_09520.
4) L-Homoserine => O-Phospho-L-homoserine. ATP + L-Homoserine <=> ADP + O-Phospho-L-homoserine (R01771, EC 2.7.1.39). Catalysed by homoserine kinase: thrB (J8C02_10795).
5) O-Phospho-L-homoserine => L-Threonine. O-Phospho-L-homoserine + H2O <=> L-Threonine + Orthophosphate (R01466, EC 4.2.3.1). Catalysed by threonine synthase: J8C02_02275.

Glycine cleavage system (module M00621, complete in this genome):
1) Glycine + Lipoylprotein <=> [Protein]-S8-aminomethyldihydrolipoyllysine + CO2 (R03425, EC 1.4.4.2). Catalysed by glycine cleavage system P protein (glycine dehydrogenase) subunit 1: gcvPA (J8C02_03085); glycine cleavage system P protein (glycine dehydrogenase) subunit 2: gcvPB (J8C02_10365).
2) [Protein]-S8-aminomethyldihydrolipoyllysine + Tetrahydrofolate <=> Dihydrolipoylprotein + 5,10-Methylenetetrahydrofolate + Ammonia (R04125, EC 2.1.2.10). Catalysed by glycine cleavage system T protein (aminomethyltransferase): J8C02_02810, gcvT (J8C02_03095).
3) Dihydrolipoylprotein => Lipoylprotein. Dihydrolipoylprotein + NAD+ <=> Lipoylprotein + NADH + H+ (R03815, EC 1.8.1.4). Catalysed by dihydrolipoyl dehydrogenase: lpdA (J8C02_10980).
4) From the substrate of step 2: Glycine + Tetrahydrofolate => Ammonia + 5,10-Methylenetetrahydrofolate. Glycine + Tetrahydrofolate + NAD+ <=> 5,10-Methylenetetrahydrofolate + Ammonia + CO2 + NADH + H+ (R01221, EC 1.4.1.27). Catalysed by glycine cleavage system P protein (glycine dehydrogenase) subunit 1: gcvPA; glycine cleavage system P protein (glycine dehydrogenase) subunit 2: gcvPB; dihydrolipoyl dehydrogenase: lpdA; glycine cleavage system T protein (aminomethyltransferase): J8C02_02810, gcvT; glycine cleavage system H protein: gcvH (J8C02_03090).

Serine biosynthesis, glycerate-3P => serine (module M00020, partly present):
1) 3-Phospho-D-glycerate <=> 3-Phosphonooxypyruvate. 3-Phospho-D-glycerate + NAD+ <=> 3-Phosphonooxypyruvate + NADH + H+ (R01513, EC 1.1.1.95). Catalysed by D-3-phosphoglycerate dehydrogenase / 2-oxoglutarate reductase: J8C02_04340.
2) 3-Phosphonooxypyruvate <=> O-Phospho-L-serine. O-Phospho-L-serine + 2-Oxoglutarate <=> 3-Phosphonooxypyruvate + L-Glutamate (R04173, EC 2.6.1.52). Catalysed by phosphoserine aminotransferase: serC (J8C02_04260).
3) O-Phospho-L-serine => L-Serine. Reaction R00582. No gene is listed for this step.

Further reactions:
- Glycine <=> L-Serine. 5,10-Methylenetetrahydrofolate + Glycine + H2O <=> Tetrahydrofolate + L-Serine (R00945, EC 2.1.2.1). Catalysed by glycine hydroxymethyltransferase: J8C02_05785.
- L-Serine => Pyruvate. L-Serine <=> Pyruvate + Ammonia (R00220, EC 4.3.1.19). Catalysed by threonine dehydratase: J8C02_11635.
- L-Cystathionine <=> L-Cysteine. L-Cystathionine + H2O <=> L-Cysteine + Ammonia + 2-Oxobutanoate (R01001, EC 4.4.1.1). Catalysed by cystathionine gamma-lyase: J8C02_02180.
- L-Threonine <=> Glycine. L-Threonine <=> Glycine + Acetaldehyde (R00751, EC 4.1.2.48). Catalysed by threonine aldolase: J8C02_09685.
- Glycine => Glyoxylate. Glycine + H2O + Oxygen <=> Glyoxylate + Ammonia + Hydrogen peroxide (R00366, EC 1.4.3.3). Catalysed by D-amino-acid oxidase: J8C02_07030.
- Glycine <=> L-2-Amino-3-oxobutanoic acid. Acetyl-CoA + Glycine <=> CoA + L-2-Amino-3-oxobutanoic acid (R00371, EC 2.3.1.29). Catalysed by glycine C-acetyltransferase: bioF (J8C02_01620).
- Glycine <=> L-Allothreonine. L-Allothreonine <=> Glycine + Acetaldehyde (R06171, EC 4.1.2.48). Catalysed by threonine aldolase: J8C02_09685.
- L-Threonine => 2-Oxobutanoate. L-Threonine <=> 2-Oxobutanoate + Ammonia (R00996, EC 4.3.1.19). Catalysed by threonine dehydratase: J8C02_11635.
- L-Serine => Phosphatidylserine. CDP-diacylglycerol + L-Serine <=> CMP + Phosphatidylserine (R01800, EC 2.7.8.8). Catalysed by CDP-diacylglycerol---serine O-phosphatidyltransferase: J8C02_01910.
- L-Serine => L-Tryptophan. L-Serine + Indoleglycerol phosphate <=> L-Tryptophan + D-Glyceraldehyde 3-phosphate + H2O (R02722, EC 4.2.1.20). Catalysed by tryptophan synthase alpha chain: trpA (J8C02_11995); tryptophan synthase beta chain: trpB (J8C02_14325).
- D-Glycerate => 2-Phospho-D-glycerate. D-Glycerate + ATP <=> 2-Phospho-D-glycerate + ADP (R08572, EC 2.7.1.165). Catalysed by glycerate 2-kinase: J8C02_01195.
- 2-Phospho-D-glycerate <=> 3-Phospho-D-glycerate (R01518, EC 5.4.2.11). Catalysed by 2,3-bisphosphoglycerate-dependent phosphoglycerate mutase: J8C02_09920.

Modules complete in this genome:
- Threonine biosynthesis, aspartate => homoserine => threonine (M00018)
- Glycine cleavage system (M00621)
